Organism: Elaeis guineensis
Source: MapMan bin assignment (PLAZA 5.0)

Primary active (196):
p5.00_sc00001_p0060, p5.00_sc00001_p0076, p5.00_sc00001_p0106, p5.00_sc00001_p0146, p5.00_sc00001_p0341, p5.00_sc00001_p0342, p5.00_sc00001_p0343, p5.00_sc00001_p0368, p5.00_sc00001_p0589, p5.00_sc00001_p0718, p5.00_sc00002_p0311, p5.00_sc00002_p0374, p5.00_sc00002_p0406, p5.00_sc00002_p0510, p5.00_sc00003_p0111, p5.00_sc00003_p0156, p5.00_sc00003_p0157, p5.00_sc00003_p0322, p5.00_sc00003_p0323, p5.00_sc00003_p0335, p5.00_sc00004_p0148, p5.00_sc00005_p0015, p5.00_sc00005_p0216, p5.00_sc00005_p0242, p5.00_sc00005_p0266,
p5.00_sc00006_p0152, p5.00_sc00007_p0123, p5.00_sc00007_p0131, p5.00_sc00007_p0179, p5.00_sc00007_p0180, p5.00_sc00008_p0009, p5.00_sc00008_p0036, p5.00_sc00008_p0110, p5.00_sc00008_p0122, p5.00_sc00008_p0250, p5.00_sc00009_p0040, p5.00_sc00009_p0108, p5.00_sc00010_p0141, p5.00_sc00010_p0149, p5.00_sc00010_p0160, p5.00_sc00012_p0169, p5.00_sc00012_p0190, p5.00_sc00012_p0206, p5.00_sc00014_p0222, p5.00_sc00015_p0063, p5.00_sc00017_p0238, p5.00_sc00018_p0179, p5.00_sc00018_p0192, p5.00_sc00018_p0209, p5.00_sc00019_p0075,
p5.00_sc00019_p0169, p5.00_sc00019_p0198, p5.00_sc00019_p0225, p5.00_sc00020_p0079, p5.00_sc00020_p0097, p5.00_sc00020_p0111, p5.00_sc00022_p0063, p5.00_sc00022_p0077, p5.00_sc00023_p0222, p5.00_sc00025_p0014, p5.00_sc00028_p0014, p5.00_sc00028_p0015, p5.00_sc00028_p0025, p5.00_sc00028_p0051, p5.00_sc00028_p0069, p5.00_sc00028_p0080, p5.00_sc00033_p0128, p5.00_sc00033_p0142, p5.00_sc00034_p0114, p5.00_sc00035_p0032, p5.00_sc00035_p0046, p5.00_sc00035_p0118, p5.00_sc00035_p0146, p5.00_sc00036_p0147, p5.00_sc00037_p0049,
p5.00_sc00039_p0035, p5.00_sc00039_p0044, p5.00_sc00039_p0068, p5.00_sc00039_p0131, p5.00_sc00039_p0145, p5.00_sc00040_p0002, p5.00_sc00040_p0003, p5.00_sc00040_p0005, p5.00_sc00040_p0060, p5.00_sc00042_p0103, p5.00_sc00042_p0134, p5.00_sc00042_p0152, p5.00_sc00043_p0023, p5.00_sc00043_p0100, p5.00_sc00044_p0021, p5.00_sc00044_p0079, p5.00_sc00044_p0097, p5.00_sc00045_p0141, p5.00_sc00045_p0168, p5.00_sc00047_p0015, p5.00_sc00049_p0023, p5.00_sc00049_p0035, p5.00_sc00049_p0115, p5.00_sc00050_p0041, p5.00_sc00051_p0032,
p5.00_sc00051_p0033, p5.00_sc00051_p0035, p5.00_sc00051_p0070, p5.00_sc00059_p0042, p5.00_sc00059_p0044, p5.00_sc00061_p0016, p5.00_sc00062_p0004, p5.00_sc00062_p0006, p5.00_sc00063_p0053, p5.00_sc00065_p0027, p5.00_sc00068_p0038, p5.00_sc00069_p0136, p5.00_sc00069_p0159, p5.00_sc00069_p0163, p5.00_sc00073_p0024, p5.00_sc00076_p0104, p5.00_sc00077_p0059, p5.00_sc00077_p0090, p5.00_sc00078_p0001, p5.00_sc00080_p0054, p5.00_sc00080_p0098, p5.00_sc00084_p0009, p5.00_sc00086_p0049, p5.00_sc00088_p0044, p5.00_sc00090_p0030,
p5.00_sc00095_p0013, p5.00_sc00096_p0058, p5.00_sc00097_p0055, p5.00_sc00099_p0101, p5.00_sc00099_p0124, p5.00_sc00099_p0126, p5.00_sc00104_p0004, p5.00_sc00104_p0017, p5.00_sc00104_p0018, p5.00_sc00104_p0019, p5.00_sc00104_p0023, p5.00_sc00104_p0055, p5.00_sc00104_p0078, p5.00_sc00105_p0043, p5.00_sc00105_p0044, p5.00_sc00105_p0052, p5.00_sc00114_p0016, p5.00_sc00115_p0010, p5.00_sc00117_p0012, p5.00_sc00123_p0025, p5.00_sc00126_p0076, p5.00_sc00126_p0077, p5.00_sc00127_p0080, p5.00_sc00128_p0011, p5.00_sc00128_p0012,
p5.00_sc00128_p0013, p5.00_sc00128_p0059, p5.00_sc00130_p0032, p5.00_sc00133_p0015, p5.00_sc00134_p0016, p5.00_sc00134_p0033, p5.00_sc00136_p0024, p5.00_sc00148_p0008, p5.00_sc00148_p0011, p5.00_sc00153_p0035, p5.00_sc00172_p0019, p5.00_sc00177_p0001, p5.00_sc00182_p0076, p5.00_sc00208_p0003, p5.00_sc00220_p0020, p5.00_sc00220_p0021, p5.00_sc00220_p0022, p5.00_sc00221_p0004, p5.00_sc00221_p0006, p5.00_sc00231_p0004, p5.00_sc00231_p0025, p5.00_sc00236_p0013, p5.00_sc00257_p0017, p5.00_sc00271_p0008, p5.00_sc00273_p0007,
p5.00_sc00280_p0003, p5.00_sc00293_p0003, p5.00_sc00312_p0024, p5.00_sc00315_p0002, p5.00_sc00353_p0002, p5.00_sc00360_p0011, p5.00_sc00375_p0022, p5.00_sc00379_p0007, p5.00_sc00390_p0009, p5.00_sc00490_p0002, p5.00_sc00578_p0008, p5.00_sc00578_p0010, p5.00_sc00655_p0003, p5.00_sc00696_p0004, p5.00_sc03090_p0002, p5.00_sc03812_p0002, p5.00_sc04446_p0001, p5.00_sc07300_p0001, p5.00_sc07300_p0002, p5.00_sc20619_p0001, p5.00_sc33401_p0001

Carrier-mediated (794):
p5.00_sc00001_p0068, p5.00_sc00001_p0069, p5.00_sc00001_p0070, p5.00_sc00001_p0071, p5.00_sc00001_p0104, p5.00_sc00001_p0109, p5.00_sc00001_p0135, p5.00_sc00001_p0206, p5.00_sc00001_p0229, p5.00_sc00001_p0230, p5.00_sc00001_p0231, p5.00_sc00001_p0250, p5.00_sc00001_p0320, p5.00_sc00001_p0335, p5.00_sc00001_p0336, p5.00_sc00001_p0355, p5.00_sc00001_p0383, p5.00_sc00001_p0402, p5.00_sc00001_p0420, p5.00_sc00001_p0499, p5.00_sc00001_p0515, p5.00_sc00001_p0548, p5.00_sc00001_p0582, p5.00_sc00001_p0680, p5.00_sc00001_p0699,
p5.00_sc00001_p0709, p5.00_sc00001_p0745, p5.00_sc00001_p0746, p5.00_sc00001_p0778, p5.00_sc00001_p0861, p5.00_sc00001_p0872, p5.00_sc00001_p0892, p5.00_sc00001_p0940, p5.00_sc00002_p0047, p5.00_sc00002_p0048, p5.00_sc00002_p0066, p5.00_sc00002_p0138, p5.00_sc00002_p0166, p5.00_sc00002_p0186, p5.00_sc00002_p0269, p5.00_sc00002_p0309, p5.00_sc00002_p0359, p5.00_sc00002_p0364, p5.00_sc00002_p0378, p5.00_sc00002_p0483, p5.00_sc00002_p0484, p5.00_sc00002_p0500, p5.00_sc00003_p0089, p5.00_sc00003_p0092, p5.00_sc00003_p0146,
p5.00_sc00003_p0161, p5.00_sc00003_p0233, p5.00_sc00003_p0234, p5.00_sc00003_p0235, p5.00_sc00003_p0238, p5.00_sc00003_p0245, p5.00_sc00003_p0258, p5.00_sc00003_p0274, p5.00_sc00003_p0279, p5.00_sc00003_p0280, p5.00_sc00003_p0281, p5.00_sc00003_p0302, p5.00_sc00003_p0346, p5.00_sc00003_p0351, p5.00_sc00003_p0366, p5.00_sc00003_p0367, p5.00_sc00003_p0392, p5.00_sc00003_p0423, p5.00_sc00004_p0001, p5.00_sc00004_p0056, p5.00_sc00004_p0070, p5.00_sc00004_p0097, p5.00_sc00004_p0102, p5.00_sc00004_p0202, p5.00_sc00004_p0209,
p5.00_sc00004_p0211, p5.00_sc00004_p0229, p5.00_sc00004_p0258, p5.00_sc00004_p0286, p5.00_sc00004_p0327, p5.00_sc00004_p0338, p5.00_sc00004_p0341, p5.00_sc00004_p0407, p5.00_sc00004_p0409, p5.00_sc00004_p0410, p5.00_sc00004_p0427, p5.00_sc00004_p0428, p5.00_sc00005_p0016, p5.00_sc00005_p0020, p5.00_sc00005_p0053, p5.00_sc00005_p0080, p5.00_sc00005_p0084, p5.00_sc00005_p0115, p5.00_sc00005_p0238, p5.00_sc00005_p0275, p5.00_sc00005_p0276, p5.00_sc00005_p0277, p5.00_sc00006_p0003, p5.00_sc00006_p0023, p5.00_sc00006_p0068,
p5.00_sc00006_p0081, p5.00_sc00006_p0086, p5.00_sc00006_p0087, p5.00_sc00006_p0088, p5.00_sc00006_p0091, p5.00_sc00007_p0023, p5.00_sc00007_p0051, p5.00_sc00007_p0091, p5.00_sc00007_p0092, p5.00_sc00007_p0115, p5.00_sc00007_p0125, p5.00_sc00007_p0132, p5.00_sc00007_p0133, p5.00_sc00007_p0150, p5.00_sc00007_p0208, p5.00_sc00007_p0219, p5.00_sc00007_p0288, p5.00_sc00008_p0053, p5.00_sc00008_p0076, p5.00_sc00008_p0103, p5.00_sc00008_p0105, p5.00_sc00008_p0113, p5.00_sc00008_p0180, p5.00_sc00008_p0198, p5.00_sc00008_p0227,
p5.00_sc00009_p0051, p5.00_sc00009_p0143, p5.00_sc00009_p0163, p5.00_sc00009_p0164, p5.00_sc00009_p0212, p5.00_sc00009_p0240, p5.00_sc00010_p0053, p5.00_sc00010_p0148, p5.00_sc00010_p0175, p5.00_sc00010_p0199, p5.00_sc00011_p0018, p5.00_sc00011_p0036, p5.00_sc00011_p0037, p5.00_sc00011_p0069, p5.00_sc00011_p0094, p5.00_sc00011_p0095, p5.00_sc00011_p0138, p5.00_sc00011_p0157, p5.00_sc00011_p0158, p5.00_sc00012_p0049, p5.00_sc00012_p0086, p5.00_sc00012_p0126, p5.00_sc00012_p0140, p5.00_sc00012_p0183, p5.00_sc00012_p0184,
p5.00_sc00012_p0212, p5.00_sc00013_p0062, p5.00_sc00013_p0108, p5.00_sc00013_p0115, p5.00_sc00013_p0116, p5.00_sc00013_p0117, p5.00_sc00013_p0118, p5.00_sc00013_p0165, p5.00_sc00013_p0174, p5.00_sc00013_p0198, p5.00_sc00013_p0199, p5.00_sc00013_p0200, p5.00_sc00014_p0014, p5.00_sc00014_p0042, p5.00_sc00014_p0050, p5.00_sc00014_p0061, p5.00_sc00014_p0086, p5.00_sc00014_p0087, p5.00_sc00014_p0110, p5.00_sc00014_p0158, p5.00_sc00014_p0229, p5.00_sc00014_p0233, p5.00_sc00014_p0238, p5.00_sc00015_p0001, p5.00_sc00015_p0005,
p5.00_sc00015_p0013, p5.00_sc00015_p0017, p5.00_sc00015_p0034, p5.00_sc00015_p0071, p5.00_sc00015_p0088, p5.00_sc00015_p0123, p5.00_sc00015_p0124, p5.00_sc00016_p0076, p5.00_sc00016_p0093, p5.00_sc00016_p0110, p5.00_sc00016_p0181, p5.00_sc00017_p0026, p5.00_sc00017_p0118, p5.00_sc00017_p0119, p5.00_sc00017_p0132, p5.00_sc00017_p0148, p5.00_sc00017_p0185, p5.00_sc00017_p0201, p5.00_sc00017_p0222, p5.00_sc00017_p0264, p5.00_sc00018_p0032, p5.00_sc00018_p0074, p5.00_sc00018_p0076, p5.00_sc00018_p0080, p5.00_sc00018_p0187,
p5.00_sc00018_p0254, p5.00_sc00018_p0258, p5.00_sc00018_p0266, p5.00_sc00019_p0063, p5.00_sc00019_p0117, p5.00_sc00019_p0201, p5.00_sc00019_p0231, p5.00_sc00019_p0232, p5.00_sc00019_p0233, p5.00_sc00020_p0018, p5.00_sc00020_p0118, p5.00_sc00020_p0126, p5.00_sc00020_p0152, p5.00_sc00020_p0184, p5.00_sc00020_p0220, p5.00_sc00020_p0231, p5.00_sc00020_p0242, p5.00_sc00021_p0010, p5.00_sc00021_p0018, p5.00_sc00021_p0058, p5.00_sc00022_p0029, p5.00_sc00023_p0031, p5.00_sc00023_p0048, p5.00_sc00023_p0078, p5.00_sc00023_p0098,
p5.00_sc00023_p0099, p5.00_sc00023_p0116, p5.00_sc00023_p0119, p5.00_sc00023_p0156, p5.00_sc00023_p0180, p5.00_sc00023_p0194, p5.00_sc00023_p0210, p5.00_sc00023_p0211, p5.00_sc00023_p0212, p5.00_sc00024_p0003, p5.00_sc00024_p0046, p5.00_sc00024_p0048, p5.00_sc00025_p0024, p5.00_sc00025_p0033, p5.00_sc00025_p0104, p5.00_sc00025_p0161, p5.00_sc00025_p0168, p5.00_sc00026_p0036, p5.00_sc00026_p0040, p5.00_sc00026_p0041, p5.00_sc00026_p0091, p5.00_sc00027_p0003, p5.00_sc00027_p0008, p5.00_sc00027_p0009, p5.00_sc00027_p0043,
p5.00_sc00027_p0046, p5.00_sc00027_p0062, p5.00_sc00027_p0063, p5.00_sc00027_p0064, p5.00_sc00027_p0082, p5.00_sc00027_p0109, p5.00_sc00027_p0186, p5.00_sc00028_p0083, p5.00_sc00028_p0087, p5.00_sc00029_p0050, p5.00_sc00030_p0005, p5.00_sc00030_p0048, p5.00_sc00031_p0026, p5.00_sc00031_p0027, p5.00_sc00031_p0048, p5.00_sc00031_p0071, p5.00_sc00031_p0072, p5.00_sc00031_p0074, p5.00_sc00031_p0116, p5.00_sc00031_p0120, p5.00_sc00031_p0121, p5.00_sc00032_p0005, p5.00_sc00032_p0034, p5.00_sc00033_p0035, p5.00_sc00033_p0036,
p5.00_sc00033_p0052, p5.00_sc00033_p0074, p5.00_sc00033_p0108, p5.00_sc00033_p0118, p5.00_sc00033_p0136, p5.00_sc00033_p0143, p5.00_sc00033_p0152, p5.00_sc00034_p0041, p5.00_sc00034_p0143, p5.00_sc00034_p0148, p5.00_sc00034_p0153, p5.00_sc00035_p0116, p5.00_sc00035_p0178, p5.00_sc00036_p0068, p5.00_sc00036_p0094, p5.00_sc00036_p0150, p5.00_sc00037_p0040, p5.00_sc00037_p0091, p5.00_sc00037_p0115, p5.00_sc00037_p0168, p5.00_sc00038_p0018, p5.00_sc00038_p0037, p5.00_sc00038_p0075, p5.00_sc00038_p0076, p5.00_sc00038_p0077,
p5.00_sc00038_p0078, p5.00_sc00038_p0079, p5.00_sc00038_p0090, p5.00_sc00038_p0123, p5.00_sc00038_p0134, p5.00_sc00038_p0135, p5.00_sc00038_p0179, p5.00_sc00039_p0001, p5.00_sc00039_p0014, p5.00_sc00039_p0036, p5.00_sc00039_p0037, p5.00_sc00039_p0063, p5.00_sc00039_p0139, p5.00_sc00039_p0141, p5.00_sc00039_p0168, p5.00_sc00040_p0021, p5.00_sc00041_p0031, p5.00_sc00041_p0054, p5.00_sc00041_p0055, p5.00_sc00042_p0002, p5.00_sc00042_p0024, p5.00_sc00042_p0040, p5.00_sc00042_p0043, p5.00_sc00043_p0015, p5.00_sc00043_p0045,
p5.00_sc00043_p0046, p5.00_sc00043_p0047, p5.00_sc00043_p0048, p5.00_sc00043_p0049, p5.00_sc00043_p0050, p5.00_sc00043_p0052, p5.00_sc00044_p0083, p5.00_sc00044_p0105, p5.00_sc00044_p0119, p5.00_sc00044_p0131, p5.00_sc00045_p0021, p5.00_sc00045_p0102, p5.00_sc00045_p0109, p5.00_sc00045_p0115, p5.00_sc00045_p0120, p5.00_sc00045_p0166, p5.00_sc00045_p0178, p5.00_sc00045_p0179, p5.00_sc00045_p0187, p5.00_sc00047_p0043, p5.00_sc00047_p0059, p5.00_sc00048_p0019, p5.00_sc00048_p0020, p5.00_sc00048_p0021, p5.00_sc00048_p0023,
p5.00_sc00048_p0026, p5.00_sc00048_p0064, p5.00_sc00049_p0003, p5.00_sc00049_p0070, p5.00_sc00049_p0072, p5.00_sc00049_p0075, p5.00_sc00049_p0091, p5.00_sc00049_p0138, p5.00_sc00049_p0139, p5.00_sc00049_p0158, p5.00_sc00050_p0058, p5.00_sc00050_p0069, p5.00_sc00050_p0123, p5.00_sc00050_p0166, p5.00_sc00050_p0189, p5.00_sc00051_p0005, p5.00_sc00051_p0016, p5.00_sc00051_p0028, p5.00_sc00051_p0029, p5.00_sc00051_p0056, p5.00_sc00051_p0063, p5.00_sc00051_p0077, p5.00_sc00051_p0085, p5.00_sc00051_p0093, p5.00_sc00051_p0115,
p5.00_sc00051_p0116, p5.00_sc00052_p0009, p5.00_sc00052_p0035, p5.00_sc00053_p0028, p5.00_sc00053_p0045, p5.00_sc00054_p0017, p5.00_sc00054_p0049, p5.00_sc00054_p0104, p5.00_sc00055_p0022, p5.00_sc00055_p0025, p5.00_sc00055_p0031, p5.00_sc00055_p0069, p5.00_sc00057_p0035, p5.00_sc00058_p0005, p5.00_sc00058_p0012, p5.00_sc00058_p0032, p5.00_sc00058_p0046, p5.00_sc00058_p0058, p5.00_sc00058_p0130, p5.00_sc00059_p0028, p5.00_sc00060_p0007, p5.00_sc00060_p0137, p5.00_sc00061_p0017, p5.00_sc00061_p0044, p5.00_sc00061_p0068,
p5.00_sc00061_p0082, p5.00_sc00062_p0016, p5.00_sc00062_p0017, p5.00_sc00062_p0038, p5.00_sc00062_p0039, p5.00_sc00062_p0040, p5.00_sc00062_p0053, p5.00_sc00063_p0060, p5.00_sc00063_p0066, p5.00_sc00064_p0007, p5.00_sc00064_p0010, p5.00_sc00064_p0029, p5.00_sc00065_p0092, p5.00_sc00066_p0012, p5.00_sc00066_p0013, p5.00_sc00067_p0011, p5.00_sc00068_p0064, p5.00_sc00068_p0082, p5.00_sc00069_p0038, p5.00_sc00069_p0108, p5.00_sc00069_p0139, p5.00_sc00069_p0141, p5.00_sc00069_p0145, p5.00_sc00070_p0124, p5.00_sc00071_p0002,
p5.00_sc00071_p0054, p5.00_sc00071_p0103, p5.00_sc00072_p0092, p5.00_sc00073_p0069, p5.00_sc00074_p0047, p5.00_sc00074_p0083, p5.00_sc00075_p0006, p5.00_sc00075_p0037, p5.00_sc00075_p0041, p5.00_sc00075_p0080, p5.00_sc00075_p0090, p5.00_sc00075_p0099, p5.00_sc00075_p0129, p5.00_sc00076_p0052, p5.00_sc00076_p0115, p5.00_sc00077_p0006, p5.00_sc00077_p0009, p5.00_sc00077_p0043, p5.00_sc00077_p0047, p5.00_sc00077_p0086, p5.00_sc00077_p0097, p5.00_sc00078_p0007, p5.00_sc00078_p0035, p5.00_sc00080_p0001, p5.00_sc00080_p0043,
p5.00_sc00080_p0049, p5.00_sc00080_p0057, p5.00_sc00080_p0059, p5.00_sc00080_p0060, p5.00_sc00080_p0073, p5.00_sc00082_p0032, p5.00_sc00083_p0071, p5.00_sc00084_p0006, p5.00_sc00084_p0027, p5.00_sc00084_p0030, p5.00_sc00084_p0034, p5.00_sc00084_p0055, p5.00_sc00084_p0075, p5.00_sc00084_p0106, p5.00_sc00085_p0011, p5.00_sc00085_p0052, p5.00_sc00085_p0063, p5.00_sc00085_p0064, p5.00_sc00086_p0011, p5.00_sc00087_p0002, p5.00_sc00088_p0002, p5.00_sc00091_p0030, p5.00_sc00091_p0031, p5.00_sc00093_p0012, p5.00_sc00093_p0014,
p5.00_sc00093_p0015, p5.00_sc00094_p0022, p5.00_sc00094_p0043, p5.00_sc00095_p0014, p5.00_sc00096_p0015, p5.00_sc00096_p0021, p5.00_sc00096_p0055, p5.00_sc00096_p0062, p5.00_sc00096_p0079, p5.00_sc00097_p0001, p5.00_sc00097_p0013, p5.00_sc00097_p0014, p5.00_sc00097_p0019, p5.00_sc00097_p0057, p5.00_sc00097_p0058, p5.00_sc00099_p0102, p5.00_sc00101_p0029, p5.00_sc00101_p0056, p5.00_sc00101_p0061, p5.00_sc00101_p0062, p5.00_sc00103_p0119, p5.00_sc00103_p0120, p5.00_sc00104_p0005, p5.00_sc00104_p0006, p5.00_sc00104_p0021,
p5.00_sc00104_p0041, p5.00_sc00104_p0049, p5.00_sc00104_p0065, p5.00_sc00105_p0010, p5.00_sc00105_p0051, p5.00_sc00106_p0012, p5.00_sc00106_p0013, p5.00_sc00108_p0036, p5.00_sc00108_p0045, p5.00_sc00109_p0010, p5.00_sc00109_p0048, p5.00_sc00110_p0013, p5.00_sc00111_p0015, p5.00_sc00111_p0034, p5.00_sc00113_p0006, p5.00_sc00113_p0046, p5.00_sc00113_p0066, p5.00_sc00113_p0072, p5.00_sc00114_p0014, p5.00_sc00116_p0054, p5.00_sc00116_p0067, p5.00_sc00116_p0069, p5.00_sc00116_p0085, p5.00_sc00116_p0097, p5.00_sc00120_p0041,
p5.00_sc00120_p0049, p5.00_sc00121_p0005, p5.00_sc00121_p0019, p5.00_sc00121_p0020, p5.00_sc00121_p0034, p5.00_sc00121_p0084, p5.00_sc00122_p0022, p5.00_sc00122_p0023, p5.00_sc00122_p0054, p5.00_sc00122_p0062, p5.00_sc00122_p0063, p5.00_sc00123_p0014, p5.00_sc00123_p0031, p5.00_sc00123_p0048, p5.00_sc00123_p0049, p5.00_sc00125_p0022, p5.00_sc00126_p0050, p5.00_sc00126_p0057, p5.00_sc00126_p0062, p5.00_sc00126_p0063, p5.00_sc00126_p0064, p5.00_sc00127_p0037, p5.00_sc00128_p0056, p5.00_sc00128_p0063, p5.00_sc00128_p0076,
p5.00_sc00128_p0077, p5.00_sc00129_p0022, p5.00_sc00130_p0001, p5.00_sc00130_p0007, p5.00_sc00130_p0008, p5.00_sc00130_p0014, p5.00_sc00130_p0016, p5.00_sc00130_p0053, p5.00_sc00130_p0054, p5.00_sc00131_p0001, p5.00_sc00131_p0008, p5.00_sc00132_p0008, p5.00_sc00132_p0012, p5.00_sc00133_p0041, p5.00_sc00133_p0056, p5.00_sc00134_p0036, p5.00_sc00134_p0056, p5.00_sc00134_p0065, p5.00_sc00134_p0082, p5.00_sc00134_p0090, p5.00_sc00134_p0095, p5.00_sc00135_p0001, p5.00_sc00135_p0055, p5.00_sc00137_p0008, p5.00_sc00139_p0016,
p5.00_sc00141_p0007, p5.00_sc00141_p0014, p5.00_sc00142_p0014, p5.00_sc00142_p0015, p5.00_sc00142_p0026, p5.00_sc00147_p0018, p5.00_sc00147_p0020, p5.00_sc00147_p0022, p5.00_sc00149_p0034, p5.00_sc00149_p0035, p5.00_sc00149_p0036, p5.00_sc00151_p0060, p5.00_sc00154_p0007, p5.00_sc00154_p0024, p5.00_sc00159_p0003, p5.00_sc00160_p0004, p5.00_sc00161_p0011, p5.00_sc00161_p0012, p5.00_sc00162_p0014, p5.00_sc00163_p0005, p5.00_sc00163_p0006, p5.00_sc00163_p0008, p5.00_sc00164_p0001, p5.00_sc00166_p0017, p5.00_sc00166_p0038,
p5.00_sc00166_p0076, p5.00_sc00168_p0018, p5.00_sc00169_p0036, p5.00_sc00172_p0010, p5.00_sc00173_p0042, p5.00_sc00174_p0031, p5.00_sc00179_p0012, p5.00_sc00181_p0001, p5.00_sc00181_p0002, p5.00_sc00182_p0007, p5.00_sc00182_p0053, p5.00_sc00184_p0003, p5.00_sc00184_p0004, p5.00_sc00185_p0018, p5.00_sc00189_p0011, p5.00_sc00189_p0024, p5.00_sc00192_p0001, p5.00_sc00194_p0011, p5.00_sc00197_p0004, p5.00_sc00198_p0013, p5.00_sc00198_p0029, p5.00_sc00198_p0044, p5.00_sc00202_p0015, p5.00_sc00205_p0009, p5.00_sc00205_p0029,
p5.00_sc00210_p0017, p5.00_sc00210_p0025, p5.00_sc00211_p0005, p5.00_sc00213_p0017, p5.00_sc00213_p0023, p5.00_sc00213_p0042, p5.00_sc00214_p0014, p5.00_sc00217_p0035, p5.00_sc00218_p0002, p5.00_sc00220_p0013, p5.00_sc00220_p0044, p5.00_sc00221_p0017, p5.00_sc00225_p0005, p5.00_sc00228_p0002, p5.00_sc00230_p0002, p5.00_sc00232_p0016, p5.00_sc00233_p0006, p5.00_sc00233_p0007, p5.00_sc00233_p0008, p5.00_sc00234_p0012, p5.00_sc00236_p0026, p5.00_sc00237_p0003, p5.00_sc00238_p0005, p5.00_sc00240_p0004, p5.00_sc00240_p0005,
p5.00_sc00244_p0002, p5.00_sc00245_p0003, p5.00_sc00245_p0010, p5.00_sc00245_p0029, p5.00_sc00247_p0010, p5.00_sc00250_p0005, p5.00_sc00251_p0003, p5.00_sc00251_p0006, p5.00_sc00259_p0002, p5.00_sc00261_p0009, p5.00_sc00262_p0005, p5.00_sc00264_p0003, p5.00_sc00269_p0015, p5.00_sc00270_p0002, p5.00_sc00270_p0003, p5.00_sc00271_p0022, p5.00_sc00271_p0039, p5.00_sc00271_p0041, p5.00_sc00274_p0007, p5.00_sc00281_p0015, p5.00_sc00284_p0019, p5.00_sc00288_p0010, p5.00_sc00290_p0001, p5.00_sc00290_p0002, p5.00_sc00291_p0006,
p5.00_sc00291_p0007, p5.00_sc00296_p0004, p5.00_sc00300_p0004, p5.00_sc00300_p0010, p5.00_sc00304_p0006, p5.00_sc00312_p0008, p5.00_sc00313_p0003, p5.00_sc00324_p0010, p5.00_sc00324_p0011, p5.00_sc00324_p0014, p5.00_sc00324_p0016, p5.00_sc00324_p0017, p5.00_sc00326_p0001, p5.00_sc00335_p0025, p5.00_sc00336_p0006, p5.00_sc00346_p0005, p5.00_sc00347_p0004, p5.00_sc00347_p0005, p5.00_sc00348_p0002, p5.00_sc00361_p0003, p5.00_sc00361_p0004, p5.00_sc00372_p0004, p5.00_sc00372_p0005, p5.00_sc00375_p0013, p5.00_sc00376_p0001,
p5.00_sc00379_p0009, p5.00_sc00383_p0004, p5.00_sc00389_p0023, p5.00_sc00389_p0024, p5.00_sc00399_p0001, p5.00_sc00406_p0003, p5.00_sc00415_p0002, p5.00_sc00423_p0004, p5.00_sc00423_p0013, p5.00_sc00426_p0004, p5.00_sc00426_p0005, p5.00_sc00428_p0002, p5.00_sc00435_p0003, p5.00_sc00438_p0001, p5.00_sc00441_p0002, p5.00_sc00450_p0007, p5.00_sc00479_p0002, p5.00_sc00479_p0004, p5.00_sc00486_p0002, p5.00_sc00505_p0004, p5.00_sc00508_p0012, p5.00_sc00508_p0017, p5.00_sc00546_p0002, p5.00_sc00571_p0001, p5.00_sc00571_p0006,
p5.00_sc00574_p0001, p5.00_sc00574_p0002, p5.00_sc00591_p0001, p5.00_sc00621_p0003, p5.00_sc00632_p0004, p5.00_sc00633_p0003, p5.00_sc00653_p0001, p5.00_sc00656_p0001, p5.00_sc00659_p0001, p5.00_sc00660_p0001, p5.00_sc00695_p0002, p5.00_sc00695_p0004, p5.00_sc00698_p0001, p5.00_sc00698_p0003, p5.00_sc00730_p0005, p5.00_sc00730_p0007, p5.00_sc00801_p0002, p5.00_sc00801_p0003, p5.00_sc00870_p0001, p5.00_sc00872_p0001, p5.00_sc00884_p0002, p5.00_sc00888_p0001, p5.00_sc00888_p0002, p5.00_sc00948_p0003, p5.00_sc00974_p0001,
p5.00_sc00979_p0001, p5.00_sc01040_p0002, p5.00_sc01115_p0002, p5.00_sc01123_p0001, p5.00_sc01275_p0001, p5.00_sc01371_p0001, p5.00_sc01371_p0002, p5.00_sc01386_p0001, p5.00_sc01418_p0002, p5.00_sc01488_p0001, p5.00_sc01509_p0001, p5.00_sc01509_p0002, p5.00_sc01876_p0001, p5.00_sc01876_p0002, p5.00_sc01893_p0001, p5.00_sc01897_p0001, p5.00_sc01908_p0002, p5.00_sc02056_p0001, p5.00_sc02073_p0001, p5.00_sc02303_p0002, p5.00_sc02354_p0001, p5.00_sc02555_p0002, p5.00_sc02603_p0001, p5.00_sc02610_p0001, p5.00_sc02897_p0001,
p5.00_sc03660_p0001, p5.00_sc04328_p0001, p5.00_sc05374_p0001, p5.00_sc07974_p0001, p5.00_sc08101_p0001, p5.00_sc09069_p0001, p5.00_sc09477_p0001, p5.00_sc09539_p0001, p5.00_sc09632_p0001, p5.00_sc10576_p0001, p5.00_sc12711_p0001, p5.00_sc12914_p0001, p5.00_sc17680_p0001, p5.00_sc21445_p0001, p5.00_sc26109_p0001, p5.00_sc30312_p0001, p5.00_sc31479_p0001, p5.00_sc32325_p0001, p5.00_sc36134_p0001

Channels (188):
p5.00_sc00001_p0186, p5.00_sc00001_p0243, p5.00_sc00001_p0312, p5.00_sc00001_p0357, p5.00_sc00001_p0361, p5.00_sc00001_p0441, p5.00_sc00001_p0580, p5.00_sc00002_p0019, p5.00_sc00002_p0028, p5.00_sc00002_p0107, p5.00_sc00002_p0209, p5.00_sc00002_p0286, p5.00_sc00003_p0085, p5.00_sc00003_p0202, p5.00_sc00003_p0203, p5.00_sc00003_p0370, p5.00_sc00004_p0006, p5.00_sc00004_p0089, p5.00_sc00004_p0307, p5.00_sc00004_p0405, p5.00_sc00005_p0021, p5.00_sc00005_p0173, p5.00_sc00005_p0175, p5.00_sc00005_p0176, p5.00_sc00006_p0198,
p5.00_sc00008_p0018, p5.00_sc00008_p0024, p5.00_sc00008_p0077, p5.00_sc00008_p0304, p5.00_sc00010_p0019, p5.00_sc00010_p0068, p5.00_sc00010_p0083, p5.00_sc00010_p0084, p5.00_sc00013_p0213, p5.00_sc00014_p0084, p5.00_sc00014_p0095, p5.00_sc00014_p0240, p5.00_sc00015_p0092, p5.00_sc00016_p0020, p5.00_sc00016_p0073, p5.00_sc00016_p0162, p5.00_sc00016_p0202, p5.00_sc00017_p0171, p5.00_sc00018_p0054, p5.00_sc00018_p0267, p5.00_sc00019_p0140, p5.00_sc00023_p0070, p5.00_sc00024_p0042, p5.00_sc00025_p0196, p5.00_sc00026_p0070,
p5.00_sc00028_p0102, p5.00_sc00029_p0074, p5.00_sc00029_p0075, p5.00_sc00030_p0052, p5.00_sc00035_p0073, p5.00_sc00038_p0069, p5.00_sc00039_p0028, p5.00_sc00042_p0038, p5.00_sc00042_p0049, p5.00_sc00042_p0050, p5.00_sc00042_p0051, p5.00_sc00042_p0052, p5.00_sc00042_p0053, p5.00_sc00042_p0054, p5.00_sc00042_p0055, p5.00_sc00043_p0017, p5.00_sc00043_p0077, p5.00_sc00043_p0078, p5.00_sc00043_p0079, p5.00_sc00044_p0012, p5.00_sc00044_p0013, p5.00_sc00044_p0014, p5.00_sc00045_p0145, p5.00_sc00045_p0169, p5.00_sc00045_p0199,
p5.00_sc00047_p0023, p5.00_sc00048_p0050, p5.00_sc00048_p0072, p5.00_sc00049_p0006, p5.00_sc00050_p0015, p5.00_sc00050_p0016, p5.00_sc00050_p0017, p5.00_sc00050_p0049, p5.00_sc00050_p0090, p5.00_sc00051_p0026, p5.00_sc00055_p0087, p5.00_sc00059_p0150, p5.00_sc00059_p0155, p5.00_sc00060_p0066, p5.00_sc00061_p0054, p5.00_sc00065_p0064, p5.00_sc00069_p0131, p5.00_sc00071_p0039, p5.00_sc00071_p0108, p5.00_sc00072_p0045, p5.00_sc00074_p0038, p5.00_sc00075_p0040, p5.00_sc00075_p0078, p5.00_sc00075_p0092, p5.00_sc00079_p0030,
p5.00_sc00081_p0010, p5.00_sc00083_p0043, p5.00_sc00084_p0096, p5.00_sc00087_p0006, p5.00_sc00087_p0007, p5.00_sc00088_p0038, p5.00_sc00090_p0021, p5.00_sc00097_p0011, p5.00_sc00100_p0017, p5.00_sc00116_p0061, p5.00_sc00118_p0006, p5.00_sc00118_p0033, p5.00_sc00123_p0018, p5.00_sc00123_p0019, p5.00_sc00127_p0059, p5.00_sc00129_p0034, p5.00_sc00134_p0097, p5.00_sc00135_p0034, p5.00_sc00136_p0015, p5.00_sc00145_p0014, p5.00_sc00145_p0015, p5.00_sc00145_p0026, p5.00_sc00145_p0027, p5.00_sc00146_p0022, p5.00_sc00146_p0023,
p5.00_sc00150_p0033, p5.00_sc00150_p0034, p5.00_sc00151_p0012, p5.00_sc00154_p0029, p5.00_sc00154_p0030, p5.00_sc00166_p0011, p5.00_sc00166_p0012, p5.00_sc00167_p0045, p5.00_sc00168_p0026, p5.00_sc00168_p0027, p5.00_sc00170_p0017, p5.00_sc00173_p0010, p5.00_sc00173_p0011, p5.00_sc00173_p0012, p5.00_sc00173_p0013, p5.00_sc00182_p0019, p5.00_sc00187_p0014, p5.00_sc00204_p0014, p5.00_sc00204_p0019, p5.00_sc00205_p0015, p5.00_sc00205_p0016, p5.00_sc00205_p0034, p5.00_sc00208_p0015, p5.00_sc00210_p0016, p5.00_sc00215_p0014,
p5.00_sc00227_p0032, p5.00_sc00235_p0004, p5.00_sc00236_p0008, p5.00_sc00245_p0019, p5.00_sc00250_p0002, p5.00_sc00262_p0011, p5.00_sc00262_p0012, p5.00_sc00264_p0013, p5.00_sc00264_p0018, p5.00_sc00271_p0026, p5.00_sc00271_p0028, p5.00_sc00272_p0008, p5.00_sc00275_p0001, p5.00_sc00275_p0011, p5.00_sc00281_p0004, p5.00_sc00287_p0004, p5.00_sc00306_p0011, p5.00_sc00309_p0012, p5.00_sc00364_p0005, p5.00_sc00377_p0001, p5.00_sc00377_p0002, p5.00_sc00385_p0012, p5.00_sc00438_p0005, p5.00_sc00449_p0004, p5.00_sc00494_p0003,
p5.00_sc00515_p0006, p5.00_sc00540_p0002, p5.00_sc00685_p0001, p5.00_sc00962_p0001, p5.00_sc00962_p0002, p5.00_sc02253_p0001, p5.00_sc03152_p0002, p5.00_sc06072_p0001, p5.00_sc08514_p0001, p5.00_sc13399_p0001, p5.00_sc14646_p0001, p5.00_sc16422_p0001, p5.00_sc17037_p0001

Porins (23):
p5.00_sc18043_p0001, p5.00_sc00017_p0027, p5.00_sc00002_p0114, p5.00_sc00106_p0029, p5.00_sc00039_p0092, p5.00_sc01514_p0001, p5.00_sc00097_p0041, p5.00_sc00018_p0213, p5.00_sc00131_p0014, p5.00_sc00047_p0017, p5.00_sc00037_p0128, p5.00_sc00090_p0026, p5.00_sc00072_p0086, p5.00_sc02534_p0001, p5.00_sc02534_p0006, p5.00_sc00127_p0041, p5.00_sc00059_p0071, p5.00_sc00006_p0167, p5.00_sc00115_p0002, p5.00_sc00034_p0100, p5.00_sc00028_p0018, p5.00_sc00223_p0002, p5.00_sc00048_p0084

MapMan bin: Solute transport
Identifier: 24
Child terms with annotated genes: Solute transport > primary active transport (196); Solute transport > carrier-mediated transport (794); Solute transport > channels (188); Solute transport > porins (23)
